Organism: Phyllostachys edulis
Source: MapMan bin assignment (PLAZA 5.0)

Male germ division (6):
PH02Gene01978, PH02Gene02669, PH02Gene08016, PH02Gene09605, PH02Gene25151, PH02Gene36724

Gamete fusion (7):
PH02Gene12945, PH02Gene44714, PH02Gene10437, PH02Gene07221, PH02Gene35568, PH02Gene45688, PH02Gene46634

Embryogenesis (12):
PH02Gene03032, PH02Gene03864, PH02Gene06407, PH02Gene06689, PH02Gene11285, PH02Gene15189, PH02Gene17626, PH02Gene19839, PH02Gene21796, PH02Gene28856, PH02Gene28960, PH02Gene36746

MapMan bin: Cell cycle organisation > germline development
Identifier: 13.7
Parent bin: Cell cycle organisation
Child terms with annotated genes: Cell cycle organisation > germline development > male germ cell division (6); Cell cycle organisation > germline development > gamete fusion (7); Cell cycle organisation > germline development > embryogenesis (12)
